AGORA2 Achromobacter xylosoxidans ERR2221247: Nucleotide salvage pathway
Organism: Achromobacter xylosoxidans ERR2221247
3 reactions and 3 genes.

reaction | equation | compartment | EC | gene rule | PMID
Adenine Phosphoribosyltransferase | Adenine + 5-Phospho-alpha-D-ribose 1-diphosphate => AMP + Diphosphate | cytosol | 2.4.2.7, 2.4.2.8 | ERR2221247.contigs.RAST.CDS.3539 | -
Guanine Phosphoribosyltransferase | Guanine + 5-Phospho-alpha-D-ribose 1-diphosphate => GMP + Diphosphate | cytosol | 2.4.2.22, 2.4.2.7, 2.4.2.8 | ERR2221247.contigs.RAST.CDS.3174 | -
uracil phosphoribosyltransferase | 5-Phospho-alpha-D-ribose 1-diphosphate + uracil => Diphosphate + UMP | cytosol | 2.4.2.9 | ERR2221247.contigs.RAST.CDS.141 and unknown gene | -